Organism: Gossypium darwinii. Proteins placed by automatic annotation (unreviewed entries).

Sub-pathway: acetoacetate and fumarate from L-phenylalanine
Step 4 of 6: homogentisate 1,2-dioxygenase (EC 1.13.11.5). Genes: ES288_D01G065200v1 (A0A5D2DM73), ES288_A01G064100v1 (A0A5D2HIN7)
  homogentisate + O2 = 4-maleylacetoacetate + H(+) [RHEA:15449]
Step 6 of 6: fumarylacetoacetase (EC 3.7.1.2). Genes: ES288_D13G185100v1 (A0A5D1ZZF5), ES288_D06G264300v1 (A0A5D2CAK9), ES288_D05G193400v1 (A0A5D2CL69), ES288_A06G251300v1 (A0A5D2GBU9), ES288_A05G186000v1 (A0A5D2GIS8)
  4-fumarylacetoacetate + H2O = acetoacetate + fumarate + H(+) [RHEA:10244]

Pathway: L-phenylalanine degradation (amino-acid degradation) in Gossypium darwinii.
